D-alanine biosynthesis in Ilyobacter polytropus DSM 2926

Class: Amino-acid biosynthesis. Proteins placed by automatic annotation (unreviewed entries).

Sub-pathway: D-alanine from L-alanine
Step 1 of 1: alanine racemase (EC 5.1.1.1). Genes: Ilyop_0365 (E3HB04)
  L-alanine = D-alanine [RHEA:20249]
